Haecon_GEMv0.1 (haecon-GEM): Transport reactions (part 7 of 15)
Organism: Haemonchus contortus
3417 reactions and 175 genes.

reaction | equation | compartment | EC | gene rule | PMID
MAR20150 | CTP [cytosol] + dUDP [mitochondria] ⇌ CTP [mitochondria] + dUDP [cytosol] | several | - | V3C99_012241 | 25320081
MAR20164 | CTP [cytosol] ⇌ CTP [mitochondria] | several | - | V3C99_012241 | 25320081
MAR06334 | ATP [mitochondria] + dUDP [cytosol] → ATP [cytosol] + dUDP [mitochondria] | several | - | V3C99_009828 | 14598172
MAR07808 | dTDP [cytosol] + dUDP [mitochondria] ⇌ dTDP [mitochondria] + dUDP [cytosol] | several | - | V3C99_009828 | -
MAR07818 | dGDP [cytosol] + dTDP [mitochondria] ⇌ dGDP [mitochondria] + dTDP [cytosol] | several | - | V3C99_009828 | -
MAR07806 | dADP [mitochondria] + dGDP [cytosol] ⇌ dADP [cytosol] + dGDP [mitochondria] | several | - | V3C99_009828 | -
MAR06332 | ATP [mitochondria] + dADP [cytosol] → ATP [cytosol] + dADP [mitochondria] | several | - | V3C99_009828 | 14598172
MAR07804 | dADP [mitochondria] + dCDP [cytosol] ⇌ dADP [cytosol] + dCDP [mitochondria] | several | - | V3C99_009828 | -
MAR06335 | ADP [mitochondria] + dADP [cytosol] → ADP [cytosol] + dADP [mitochondria] | several | - | V3C99_009828 | 14598172
MAR07812 | dADP [cytosol] + dUDP [mitochondria] ⇌ dADP [mitochondria] + dUDP [cytosol] | several | - | V3C99_009828 | -
MAR07820 | dADP [cytosol] + dTDP [mitochondria] ⇌ dADP [mitochondria] + dTDP [cytosol] | several | - | V3C99_009828 | -
MAR07831 | dADP [mitochondria] + dUTP [cytosol] → dADP [cytosol] + dUTP [mitochondria] | several | - | V3C99_009828 | -
MAR20163 | dUTP [cytosol] + UTP [mitochondria] ⇌ dUTP [mitochondria] + UTP [cytosol] | several | - | V3C99_012241 | 25320081
MAR20153 | dCTP [cytosol] + UTP [mitochondria] ⇌ dCTP [mitochondria] + UTP [cytosol] | several | - | V3C99_012241 | 25320081
MAR20154 | dCDP [cytosol] + UTP [mitochondria] ⇌ dCDP [mitochondria] + UTP [cytosol] | several | - | V3C99_012241 | 25320081
MAR07814 | dCDP [cytosol] + dUDP [mitochondria] ⇌ dCDP [mitochondria] + dUDP [cytosol] | several | - | V3C99_009828 | -
MAR07822 | dCDP [cytosol] + dTDP [mitochondria] ⇌ dCDP [mitochondria] + dTDP [cytosol] | several | - | V3C99_009828 | -
MAR07824 | dCDP [mitochondria] + dGDP [cytosol] ⇌ dCDP [cytosol] + dGDP [mitochondria] | several | - | V3C99_009828 | -
MAR07825 | ADP [mitochondria] + dCDP [cytosol] → ADP [cytosol] + dCDP [mitochondria] | several | - | V3C99_009828 | -
MAR07830 | dATP [cytosol] + dCDP [mitochondria] → dATP [mitochondria] + dCDP [cytosol] | several | - | V3C99_009828 | -
Antiport of thiamine-phosphate and dATP | dATP [cytosol] + thiamin-P [mitochondria] ⇌ dATP [mitochondria] + thiamin-P [cytosol] | several | - | V3C99_009828 | 17035501
Antiport of thiamine-diphosphate and dATP | dATP [cytosol] + thiamin-PP [mitochondria] ⇌ dATP [mitochondria] + thiamin-PP [cytosol] | several | - | V3C99_009828 | 17035501
Antiport of thiamine-diphosphate and thiamine-phosphate | thiamin-P [cytosol] + thiamin-PP [mitochondria] ⇌ thiamin-P [mitochondria] + thiamin-PP [cytosol] | several | - | V3C99_009828 | 17035501
Thiamine Monophosphate Transport (Passive - Red Blood Cell) | thiamin-P [extracellular] ⇌ thiamin-P [cytosol] | several | - | - | 21749716
MAR07826 | ATP [mitochondria] + dCDP [cytosol] → ATP [cytosol] + dCDP [mitochondria] | several | - | V3C99_009828 | -
MAR07832 | dCDP [mitochondria] + dUTP [cytosol] → dCDP [cytosol] + dUTP [mitochondria] | several | - | V3C99_009828 | -
MAR07840 | dCDP [mitochondria] + dTTP [cytosol] → dCDP [cytosol] + dTTP [mitochondria] | several | - | V3C99_009828 | -
Transport of dTTP into Mitochondria | dTTP [cytosol] ⇌ dTTP [mitochondria] | several | - | V3C99_012241 | 25320081
MAR20160 | dTTP [cytosol] + UTP [mitochondria] ⇌ dTTP [mitochondria] + UTP [cytosol] | several | - | V3C99_012241 | 25320081
MAR20155 | GTP [cytosol] + UTP [mitochondria] ⇌ GTP [mitochondria] + UTP [cytosol] | several | - | V3C99_012241 | 25320081
MAR20156 | GDP [cytosol] + UTP [mitochondria] ⇌ GDP [mitochondria] + UTP [cytosol] | several | - | V3C99_012241 | 25320081
MAR20157 | dGTP [cytosol] + UTP [mitochondria] ⇌ dGTP [mitochondria] + UTP [cytosol] | several | - | V3C99_012241 | 25320081
MAR20158 | dGDP [cytosol] + UTP [mitochondria] ⇌ dGDP [mitochondria] + UTP [cytosol] | several | - | V3C99_012241 | 25320081
MAR07810 | dGDP [cytosol] + dUDP [mitochondria] ⇌ dGDP [mitochondria] + dUDP [cytosol] | several | - | V3C99_009828 | -
MAR07829 | dGDP [mitochondria] + dUTP [cytosol] → dGDP [cytosol] + dUTP [mitochondria] | several | - | V3C99_009828 | -
MAR06333 | ATP [mitochondria] + dGDP [cytosol] → ATP [cytosol] + dGDP [mitochondria] | several | - | V3C99_009828 | 14598172
MAR07837 | dGDP [mitochondria] + dTTP [cytosol] → dGDP [cytosol] + dTTP [mitochondria] | several | - | V3C99_009828 | -
MAR06336 | ADP [mitochondria] + dGDP [cytosol] → ADP [cytosol] + dGDP [mitochondria] | several | - | V3C99_009828 | 14598172
MAR07843 | dCTP [cytosol] + dGDP [mitochondria] → dCTP [mitochondria] + dGDP [cytosol] | several | - | V3C99_009828 | -
MAR07851 | dGDP [mitochondria] + dGTP [cytosol] → dGDP [cytosol] + dGTP [mitochondria] | several | - | V3C99_009828 | -
MAR07853 | dATP [cytosol] + dGDP [mitochondria] → dATP [mitochondria] + dGDP [cytosol] | several | - | V3C99_009828 | -
MAR06337 | ADP [mitochondria] + dUDP [cytosol] → ADP [cytosol] + dUDP [mitochondria] | several | - | V3C99_009828 | 14598172
MAR07828 | dUDP [mitochondria] + dUTP [cytosol] → dUDP [cytosol] + dUTP [mitochondria] | several | - | V3C99_009828 | -
MAR07858 | dUDP [cytosol] ⇌ dUDP [nucleus] | several | - | - | -
MAR07835 | dTTP [cytosol] + dUDP [mitochondria] → dTTP [mitochondria] + dUDP [cytosol] | several | - | V3C99_009828 | -
MAR07839 | dATP [cytosol] + dUDP [mitochondria] → dATP [mitochondria] + dUDP [cytosol] | several | - | V3C99_009828 | -
MAR07842 | dCTP [cytosol] + dUDP [mitochondria] → dCTP [mitochondria] + dUDP [cytosol] | several | - | V3C99_009828 | -
MAR07849 | dGTP [cytosol] + dUDP [mitochondria] → dGTP [mitochondria] + dUDP [cytosol] | several | - | V3C99_009828 | -
MAR20159 | ITP [cytosol] + UTP [mitochondria] ⇌ ITP [mitochondria] + UTP [cytosol] | several | - | V3C99_012241 | 25320081
MAR07897 | ITP [cytosol] ⇌ ITP [mitochondria] | several | - | - | -
MAR20161 | dTDP [cytosol] + UTP [mitochondria] ⇌ dTDP [mitochondria] + UTP [cytosol] | several | - | V3C99_012241 | 25320081
MAR07827 | dTDP [mitochondria] + dUTP [cytosol] → dTDP [cytosol] + dUTP [mitochondria] | several | - | V3C99_009828 | -
MAR07815 | ATP [mitochondria] + dTDP [cytosol] → ATP [cytosol] + dTDP [mitochondria] | several | - | V3C99_009828 | -
MAR07836 | dTDP [mitochondria] + dTTP [cytosol] → dTDP [cytosol] + dTTP [mitochondria] | several | - | V3C99_009828 | -
MAR07816 | ADP [mitochondria] + dTDP [cytosol] → ADP [cytosol] + dTDP [mitochondria] | several | - | V3C99_009828 | -
MAR07848 | dATP [cytosol] + dTDP [mitochondria] → dATP [mitochondria] + dTDP [cytosol] | several | - | V3C99_009828 | -
MAR07856 | dTDP [cytosol] ⇌ dTDP [nucleus] | several | - | - | -
MAR07850 | dGTP [cytosol] + dTDP [mitochondria] → dGTP [mitochondria] + dTDP [cytosol] | several | - | V3C99_009828 | -
MAR20162 | UDP [cytosol] + UTP [mitochondria] ⇌ UDP [mitochondria] + UTP [cytosol] | several | - | V3C99_012241 | 25320081
MAR20166 | UTP [cytosol] ⇌ UTP [mitochondria] | several | - | V3C99_012241 | 25320081
MAR07841 | dCDP [mitochondria] + dCTP [cytosol] → dCDP [cytosol] + dCTP [mitochondria] | several | - | V3C99_009828 | -
MAR07852 | dCDP [mitochondria] + dGTP [cytosol] → dCDP [cytosol] + dGTP [mitochondria] | several | - | V3C99_009828 | -
MAR07838 | dADP [mitochondria] + dTTP [cytosol] → dADP [cytosol] + dTTP [mitochondria] | several | - | V3C99_009828 | -
MAR07844 | dADP [mitochondria] + dCTP [cytosol] → dADP [cytosol] + dCTP [mitochondria] | several | - | V3C99_009828 | -
MAR07847 | dADP [mitochondria] + dGTP [cytosol] → dADP [cytosol] + dGTP [mitochondria] | several | - | V3C99_009828 | -
MAR07854 | dADP [mitochondria] + dATP [cytosol] → dADP [cytosol] + dATP [mitochondria] | several | - | V3C99_009828 | -
MAR06340 | ATP [mitochondria] + dUTP [cytosol] → ATP [cytosol] + dUTP [mitochondria] | several | - | V3C99_009828 | 14598172
MAR06343 | ADP [mitochondria] + dUTP [cytosol] → ADP [cytosol] + dUTP [mitochondria] | several | - | V3C99_009828 | 14598172
MAR07715 | UMP [cytosol] ⇌ UMP [lysosome] | several | - | - | -
MAR00917 | UMP [cytosol] → UMP [Golgi apparatus] | several | - | - | -
MAR00918 | UDP-galactose [cytosol] + UMP [Golgi apparatus] ⇌ UDP-galactose [Golgi apparatus] + UMP [cytosol] | several | - | V3C99_006536 or V3C99_010263 or V3C99_012495 | -
MAR04125 | UDP-xylose [cytosol] + UMP [Golgi apparatus] ⇌ UDP-xylose [Golgi apparatus] + UMP [cytosol] | several | - | V3C99_006536 | -
MAR07204 | UDP-glucuronate [cytosol] + UMP [Golgi apparatus] ⇌ UDP-glucuronate [Golgi apparatus] + UMP [cytosol] | several | - | - | -
MAR07434 | UDP-N-acetylglucosamine [cytosol] + UMP [Golgi apparatus] ⇌ UDP-N-acetylglucosamine [Golgi apparatus] + UMP [cytosol] | several | - | V3C99_012495 | -
MAR08857 | UDP-glucose [cytosol] + UMP [Golgi apparatus] ⇌ UDP-glucose [Golgi apparatus] + UMP [cytosol] | several | - | V3C99_006536 or V3C99_010263 or V3C99_012495 | -
MAR04126 | UDP-xylose [endoplasmic reticulum] + UMP [cytosol] → UDP-xylose [cytosol] + UMP [endoplasmic reticulum] | several | - | - | 9759482
MAR04879 | UDP-glucose [cytosol] + UMP [endoplasmic reticulum] ⇌ UDP-glucose [endoplasmic reticulum] + UMP [cytosol] | several | - | - | 9759482
MAR04878 | UDP-glucose [cytosol] ⇌ UDP-glucose [endoplasmic reticulum] | several | - | - | 7050120
MAR04880 | UDP-glucuronate [cytosol] + UMP [endoplasmic reticulum] ⇌ UDP-glucuronate [endoplasmic reticulum] + UMP [cytosol] | several | - | V3C99_012495 | 9759482
MAR04123 | UDP-glucuronate [cytosol] ⇌ UDP-glucuronate [endoplasmic reticulum] | several | - | - | 16611737, 18307097
MAR08369 | UDP-N-acetyl-D-galactosamine [cytosol] + UMP [endoplasmic reticulum] ⇌ UDP-N-acetyl-D-galactosamine [endoplasmic reticulum] + UMP [cytosol] | several | - | V3C99_012495 | -
MAR08859 | UMP [cytosol] ⇌ UMP [endoplasmic reticulum] | several | - | - | -
MAR04881 | UDP-N-acetylglucosamine [cytosol] + UMP [endoplasmic reticulum] → UDP-N-acetylglucosamine [endoplasmic reticulum] + UMP [cytosol] | several | - | V3C99_012495 | 12759756, 17466261, 9759482
Transport of IMP | IMP [extracellular] ⇌ IMP [cytosol] | several | - | - | -
MAR08909 | IDP [cytosol] ⇌ IDP [nucleus] | several | - | - | -
MAR07898 | ITP [cytosol] ⇌ ITP [extracellular] | several | - | - | -
MAR07795 | ITP [cytosol] ⇌ ITP [nucleus] | several | - | - | -
MAR08492 | dGMP [cytosol] ⇌ dGMP [lysosome] | several | - | - | -
MAR13085 | dGMP [cytosol] ⇌ dGMP [nucleus] | several | - | - | -
MAR06339 | ATP [mitochondria] + dGTP [cytosol] → ATP [cytosol] + dGTP [mitochondria] | several | - | V3C99_009828 | 14598172
MAR06342 | ADP [mitochondria] + dGTP [cytosol] → ADP [cytosol] + dGTP [mitochondria] | several | - | V3C99_009828 | 14598172
MAR07862 | dGTP [cytosol] ⇌ dGTP [nucleus] | several | - | - | -
MAR08894 | GMP [cytosol] ⇌ GMP [nucleus] | several | - | - | -
MAR07727 | GMP [cytosol] ⇌ GMP [lysosome] | several | - | - | -
MAR07331 | GMP [cytosol] ⇌ GMP [Golgi apparatus] | several | - | - | -
MAR07733 | GDP-L-fucose [cytosol] + GMP [Golgi apparatus] ⇌ GDP-L-fucose [Golgi apparatus] + GMP [cytosol] | several | - | V3C99_008136 | -
MAR08490 | dCMP [cytosol] ⇌ dCMP [lysosome] | several | - | - | -
Transport of dCMP | dCMP [extracellular] ⇌ dCMP [cytosol] | several | - | - | -
DCMPtm | dCMP [mitochondria] ⇌ dCMP [cytosol] | several | - | - | -
MAR07845 | ADP [mitochondria] + dCTP [cytosol] → ADP [cytosol] + dCTP [mitochondria] | several | - | V3C99_009828 | -
MAR07846 | ATP [mitochondria] + dCTP [cytosol] → ATP [cytosol] + dCTP [mitochondria] | several | - | V3C99_009828 | -
MAR07860 | dCTP [cytosol] ⇌ dCTP [nucleus] | several | - | - | -
MAR04870 | malonate [cytosol] + Pi [mitochondria] → malonate [mitochondria] + Pi [cytosol] | several | - | V3C99_001395 | 14598172, 10585886, 4424886, 4441366, 5099217, 8329439
MAR04874 | NH3 [cytosol] ⇌ NH3 [mitochondria] | several | - | - | 3888072
MAR04888 | H2O [cytosol] ⇌ H2O [mitochondria] | several | - | V3C99_013864 | 3888072, 4684694
MAR04898 | O2 [cytosol] ⇌ O2 [mitochondria] | several | - | - | -
MAR04905 | ATP [cytosol] + Pi [mitochondria] → ATP [mitochondria] + Pi [cytosol] | several | - | - | 8132483
MAR04914 | CoA [cytosol] ⇌ CoA [mitochondria] | several | - | V3C99_003138 | 14598172, 19429682
MAR04922 | CO2 [cytosol] ⇌ CO2 [mitochondria] | several | - | - | 3888072, 911815
MAR04951 | urea [cytosol] ⇌ urea [mitochondria] | several | - | V3C99_015059 | 10505683, 10747366, 11546670, 12571750, 12856182, 8514890, 9124577
MAR04979 | thymine [cytosol] → thymine [mitochondria] | several | - | - | 12838422, 168203, 3728675, 8438778, 12006583, 14747464, 16595656, 17187757, 17279066, 6778226, 7479738, 7419607, 1260500
MAR04998 | dGMP [mitochondria] → dGMP [cytosol] | several | - | - | -
MAR05006 | folate [cytosol] → folate [mitochondria] | several | - | - | 14739191, 14977409, 14998787, 16109384, 16171773, 16750224
MAR05014 | dihydrothymine [mitochondria] → dihydrothymine [cytosol] | several | - | - | 1260500
Transport of 5, 6-Dihydrothymine, Sodium Symport | dihydrothymine [cytosol] + Na+ [cytosol] ⇌ Na+ [extracellular] + dihydrothymine [extracellular] | several | 3.1.1.4 | - | -
Transport of 5, 6-Dihydrothymine, Diffusion | dihydrothymine [cytosol] ⇌ dihydrothymine [extracellular] | several | 3.1.1.4 | - | -
MAR05015 | (R)-3-hydroxybutanoate [mitochondria] + H+ [inner mitochondria] → (R)-3-hydroxybutanoate [cytosol] + H+ [mitochondria] | several | - | - | -
MAR05022 | NH4+ [cytosol] ⇌ NH4+ [mitochondria] | several | - | V3C99_014399 | -
MAR05036 | guanosine [mitochondria] → guanosine [cytosol] | several | - | V3C99_006581 | 12838422, 12006583, 14747464, 16595656, 17187757, 17279066, 7479738
MAR05037 | guanosine [cytosol] ⇌ guanosine [extracellular] | several | - | V3C99_006581 | 12838422, 12006583, 14747464, 16595656, 17187757, 17279066, 7479738
MAR05129 | guanosine [extracellular] + Na+ [extracellular] → guanosine [cytosol] + Na+ [cytosol] | several | - | V3C99_013328 | 12856181, 10772724
MAR07729 | guanosine [cytosol] ⇌ guanosine [lysosome] | several | - | V3C99_006581 | -
Guanosine Transport in via Proton Symport Reversible | guanosine [extracellular] + H+ [extracellular] ⇌ guanosine [cytosol] + H+ [cytosol] | several | - | V3C99_013328 | -
MAR06360 | guanosine [extracellular] + 2 Na+ [extracellular] → guanosine [cytosol] + 2 Na+ [cytosol] | several | - | V3C99_013328 | 12856181
MAR05043 | Pi [cytosol] + H+ [inner mitochondria] → H+ [mitochondria] + Pi [mitochondria] | several | - | V3C99_008670 | 14598172, 18406340, 2670944, 8132483
MAR05222 | mitoApo-[ACP] [cytosol] → mitoApo-[ACP] [mitochondria] | several | - | - | -
MAR05223 | mitothioredoxin [cytosol] → mitothioredoxin [mitochondria] | several | - | - | -
MAR05225 | STAR [mitochondria] → STAR [cytosol] | several | - | - | -
MAR05224 | STAR [cytosol] → STAR [lysosome] | several | - | - | -
MAR05227 | apocytochrome-C [cytosol] ⇌ apocytochrome-C [mitochondria] | several | - | - | -
MAR05304 | dTMP [cytosol] ⇌ dTMP [mitochondria] | several | - | - | 17124168
MAR05361 | propanoyl-CoA [cytosol] ⇌ propanoyl-CoA [mitochondria] | several | - | - | -
MAR05420 | Fe2+ [cytosol] → Fe2+ [mitochondria] | several | - | V3C99_013063 | -
ATP:ADP phosphatransferase | ADP [cytosol] + ATP [mitochondria] ⇌ ADP [mitochondria] + ATP [cytosol] | several | - | V3C99_001284 | 1459, 18406340, 8132483, 14598172
MAR06338 | ATP [mitochondria] + dATP [cytosol] → ATP [cytosol] + dATP [mitochondria] | several | - | V3C99_009828 | 14598172
MAR06341 | ADP [mitochondria] + dATP [cytosol] → ADP [cytosol] + dATP [mitochondria] | several | - | V3C99_009828 | 14598172
MAR06438 | 3-carboxy-alpha-chromanol [cytosol] ⇌ 3-carboxy-alpha-chromanol [mitochondria] | several | - | - | -
MAR06454 | gamma-carboxyethyl-hydroxychroman [mitochondria] → gamma-carboxyethyl-hydroxychroman [cytosol] | several | - | - | -
MAR06455 | 5-carboxy-gamma-chromanol [mitochondria] + H+ [mitochondria] → 5-carboxy-gamma-chromanol [cytosol] + H+ [cytosol] | several | - | - | -
MAR06469 | 13-carboxy-gamma-tocopherol [cytosol] → 13-carboxy-gamma-tocopherol [mitochondria] | several | - | - | -
MAR06513 | FAD [mitochondria] + FADH2 [cytosol] ⇌ FAD [cytosol] + FADH2 [mitochondria] | several | - | - | -
MAR06517 | hydrogen-cyanide [cytosol] ⇌ hydrogen-cyanide [mitochondria] | several | - | - | -
MAR06618 | thioredoxin [cytosol] + H+ [inner mitochondria] → H+ [mitochondria] + thioredoxin [mitochondria] | several | - | - | -
MAR06620 | oxidized thioredoxin [cytosol] + H+ [inner mitochondria] → H+ [mitochondria] + oxidized thioredoxin [mitochondria] | several | - | - | -
MAR06890 | 4-hydroxybenzoate [cytosol] ⇌ 4-hydroxybenzoate [mitochondria] | several | - | - | -
MAR06902 | all-trans-decaprenyl-diphosphate [cytosol] ⇌ all-trans-decaprenyl-diphosphate [mitochondria] | several | - | - | -
MAR07638 | H+ [cytosol] → H+ [mitochondria] | several | - | V3C99_015161 | -
MAR07708 | glyoxalate [cytosol] ⇌ glyoxalate [mitochondria] | several | - | - | -
MAR07757 | succinyl-CoA [cytosol] + H+ [inner mitochondria] → H+ [mitochondria] + succinyl-CoA [mitochondria] | several | - | V3C99_005162 or V3C99_017680 | -
MAR07833 | ATP [mitochondria] + dTTP [cytosol] → ATP [cytosol] + dTTP [mitochondria] | several | - | V3C99_009828 | -
MAR07834 | ADP [mitochondria] + dTTP [cytosol] → ADP [cytosol] + dTTP [mitochondria] | several | - | V3C99_009828 | -
MAR07899 | dITP [cytosol] ⇌ dITP [mitochondria] | several | - | - | -
MAR07914 | 10-formyl-THF-glu(5) [mitochondria] → 10-formyl-THF-glu(5) [cytosol] | several | - | - | -
MAR07915 | 10-formyl-THF-glu(5) [cytosol] → 10-formyl-THF-glu(5) [lysosome] | several | - | - | -
MAR07917 | 10-formyl-THF-glu(6) [mitochondria] → 10-formyl-THF-glu(6) [cytosol] | several | - | - | -
MAR07918 | 10-formyl-THF-glu(6) [cytosol] → 10-formyl-THF-glu(6) [lysosome] | several | - | - | -
MAR07923 | 10-formyl-THF-glu(7) [mitochondria] → 10-formyl-THF-glu(7) [cytosol] | several | - | - | -
MAR07924 | 10-formyl-THF-glu(7) [cytosol] → 10-formyl-THF-glu(7) [lysosome] | several | - | - | -
MAR07995 | vitamin D2 [cytosol] ⇌ vitamin D2 [mitochondria] | several | - | - | -
MAR07998 | 25-hydroxyvitamin D2 [cytosol] ⇌ 25-hydroxyvitamin D2 [mitochondria] | several | - | - | -
MAR08000 | (24R)-24,25-dihydroxycalciol [mitochondria] → (24R)-24,25-dihydroxycalciol [cytosol] | several | - | - | -
MAR08007 | (24R)-24,25-dihydroxycalciol [cytosol] → (24R)-24,25-dihydroxycalciol [extracellular] | several | - | - | -
MAR08001 | 24R,25-dihyoxyvitamin D2 [mitochondria] → 24R,25-dihyoxyvitamin D2 [cytosol] | several | - | - | -
MAR08002 | 24R,25-dihyoxyvitamin D2 [cytosol] → 24R,25-dihyoxyvitamin D2 [extracellular] | several | - | - | -
MAR08009 | calcidiol [cytosol] ⇌ calcidiol [mitochondria] | several | - | - | -
MAR08089 | L-3-amino-isobutanoate [mitochondria] → L-3-amino-isobutanoate [cytosol] | several | - | V3C99_008139 | -
MAR08090 | L-3-amino-isobutanoate [cytosol] → L-3-amino-isobutanoate [extracellular] | several | - | - | -
3-Amino-Isobutyrate Transport, Sodium Symport | L-3-amino-isobutanoate [extracellular] + 2 Na+ [extracellular] ⇌ L-3-amino-isobutanoate [cytosol] + 2 Na+ [cytosol] | several | - | - | 21501141, 15058382, 18195088
3-Amino-Isobutyrate Transport, Proton Symport | H+ [extracellular] + L-3-amino-isobutanoate [extracellular] ⇌ H+ [cytosol] + L-3-amino-isobutanoate [cytosol] | several | - | - | 21501141, 15058382, 18195088
MAR08120 | pentaglutamyl-folate(THF) [mitochondria] → pentaglutamyl-folate(THF) [cytosol] | several | - | - | -
MAR08119 | pentaglutamyl-folate(THF) [cytosol] → pentaglutamyl-folate(THF) [lysosome] | several | - | - | -
MAR08122 | hexaglutamyl-folate(DHF) [mitochondria] → hexaglutamyl-folate(DHF) [cytosol] | several | - | - | -
MAR08121 | hexaglutamyl-folate(DHF) [cytosol] → hexaglutamyl-folate(DHF) [lysosome] | several | - | - | -
MAR08124 | hexaglutamyl-folate(THF) [mitochondria] → hexaglutamyl-folate(THF) [cytosol] | several | - | - | -
MAR08123 | hexaglutamyl-folate(THF) [cytosol] → hexaglutamyl-folate(THF) [lysosome] | several | - | - | -
MAR08126 | heptaglutamyl-folate(DHF) [mitochondria] → heptaglutamyl-folate(DHF) [cytosol] | several | - | - | -
MAR08125 | heptaglutamyl-folate(DHF) [cytosol] → heptaglutamyl-folate(DHF) [lysosome] | several | - | - | -
MAR08128 | heptaglutamyl-folate(THF) [mitochondria] → heptaglutamyl-folate(THF) [cytosol] | several | - | - | -
MAR08127 | heptaglutamyl-folate(THF) [cytosol] → heptaglutamyl-folate(THF) [lysosome] | several | - | - | -
MAR08356 | acetaldehyde [cytosol] ⇌ acetaldehyde [mitochondria] | several | - | - | -
MAR08411 | O2- [cytosol] ⇌ O2- [mitochondria] | several | - | - | -
MAR08505 | lactaldehyde [cytosol] ⇌ lactaldehyde [mitochondria] | several | - | - | -
MAR08510 | (R)-S-lactoylglutathione [cytosol] ⇌ (R)-S-lactoylglutathione [mitochondria] | several | - | - | -
MAR08562 | indole-3-acetaldehyde [cytosol] ⇌ indole-3-acetaldehyde [mitochondria] | several | - | - | -
MAR08614 | cob(II)alamin [cytosol] → cob(II)alamin [mitochondria] | several | - | V3C99_012774 | -
MAR08627 | N-acetyl-L-aspartate [mitochondria] → N-acetyl-L-aspartate [cytosol] | several | - | - | -
Transport of N-Acetyl-L-Aspartate | 3 Na+ [cytosol] + N-acetyl-L-aspartate [cytosol] ⇌ 3 Na+ [extracellular] + N-acetyl-L-aspartate [extracellular] | several | - | - | 15836629
MAR08655 | calcitroic acid [mitochondria] → calcitroic acid [cytosol] | several | - | - | -
MAR08656 | calcitroic acid [cytosol] → calcitroic acid [extracellular] | several | - | - | -
MAR08680 | corticosterone [cytosol] ⇌ corticosterone [mitochondria] | several | - | - | -
MAR08731 | sarcosine [cytosol] ⇌ sarcosine [mitochondria] | several | - | - | -
MAR08776 | hydroxypyruvate [cytosol] ⇌ hydroxypyruvate [mitochondria] | several | - | - | -
MAR08785 | imidazole-4-acetaldehyde [cytosol] ⇌ imidazole-4-acetaldehyde [mitochondria] | several | - | - | -
MAR08848 | thiocyanate [mitochondria] → thiocyanate [cytosol] | several | - | - | -
MAR06514 | thiocyanate [cytosol] ⇌ thiocyanate [extracellular] | several | - | - | -
MAR09174 | itaconate [cytosol] ⇌ itaconate [mitochondria] | several | - | - | -
MAR09194 | agmatine [cytosol] ⇌ agmatine [mitochondria] | several | - | - | -
MAR09675 | glycolate [mitochondria] ⇌ glycolate [cytosol] | several | - | - | -
MAR07705 | glycolate [cytosol] → glycolate [peroxisome] | several | - | - | -
Diffusion of Glycolate | glycolate [cytosol] ⇌ glycolate [extracellular] | several | - | - | -
MAR09676 | indoleacetate [mitochondria] ⇌ indoleacetate [cytosol] | several | - | - | -
Transport of Indole-3-Acetate | indoleacetate [cytosol] ⇌ indoleacetate [extracellular] | several | - | - | -
MAR09677 | L-1-pyrroline-3-hydroxy-5-carboxylate [mitochondria] ⇌ L-1-pyrroline-3-hydroxy-5-carboxylate [cytosol] | several | - | - | -
MAR09014 | GSH [cytosol] → GSH [peroxisome] | several | - | - | -
MAR00707 | GO3P [peroxisome] → GO3P [cytosol] | several | - | - | 11275267
MAR01104 | leukotriene B4 [cytosol] ⇌ leukotriene B4 [peroxisome] | several | - | - | -
MAR01135 | 20-COOH-LTB4 [cytosol] ⇌ 20-COOH-LTB4 [peroxisome] | several | - | - | -
MAR01144 | 5-oxo-6-trans-LTB4 [cytosol] ⇌ 5-oxo-6-trans-LTB4 [peroxisome] | several | - | - | -
MAR01172 | 3-oxo-10(R)-hydroxy-octadeca-(6E,8E,12Z)-trienoate [cytosol] ⇌ 3-oxo-10(R)-hydroxy-octadeca-(6E,8E,12Z)-trienoate [peroxisome] | several | - | - | -
MAR01188 | 5-oxo-(6E)-12-epi-LTB4 [cytosol] ⇌ 5-oxo-(6E)-12-epi-LTB4 [peroxisome] | several | - | - | -
MAR01214 | 3-oxo-10(S)-hydroxy-octadeca-(6E,8E,12Z)-trienoate [cytosol] ⇌ 3-oxo-10(S)-hydroxy-octadeca-(6E,8E,12Z)-trienoate [peroxisome] | several | - | - | -
MAR01242 | 20-COOH-10,11-dihydro-LTB4 [cytosol] ⇌ 20-COOH-10,11-dihydro-LTB4 [peroxisome] | several | - | - | -
MAR01268 | 10,11-dihydro-LTB4-CoA [cytosol] → 10,11-dihydro-LTB4-CoA [peroxisome] | several | - | - | -
MAR01283 | 10,11-dihydro-12-epi-LTB4 [cytosol] ⇌ 10,11-dihydro-12-epi-LTB4 [peroxisome] | several | - | - | -
MAR01286 | leukotriene E4 [cytosol] → leukotriene E4 [peroxisome] | several | - | - | -
MAR02067 | estrone-2,3-quinone [cytosol] ⇌ estrone-2,3-quinone [peroxisome] | several | - | - | -
MAR02082 | estrone-3,4-quinone [cytosol] ⇌ estrone-3,4-quinone [peroxisome] | several | - | - | -
MAR02093 | 17beta-estradiol-3,4-quinone [cytosol] ⇌ 17beta-estradiol-3,4-quinone [peroxisome] | several | - | - | -
MAR02104 | 17beta-estradiol-2,3-quinone [cytosol] ⇌ 17beta-estradiol-2,3-quinone [peroxisome] | several | - | - | -
MAR02407 | (6Z,9Z,12Z,15Z,18Z)-tetracosapentaenoyl-CoA [cytosol] ⇌ (6Z,9Z,12Z,15Z,18Z)-tetracosapentaenoyl-CoA [peroxisome] | several | - | V3C99_010006 | -
MAR02509 | (6Z,9Z,12Z,15Z,18Z,21Z)-tetracosahexaenoyl-CoA [cytosol] ⇌ (6Z,9Z,12Z,15Z,18Z,21Z)-tetracosahexaenoyl-CoA [peroxisome] | several | - | V3C99_010006 | -
MAR02547 | 5-oxo-EPE [cytosol] ⇌ 5-oxo-EPE [peroxisome] | several | - | - | -
MAR03008 | ATP [cytosol] + H2O [cytosol] + propanoyl-CoA [cytosol] → ADP [cytosol] + H+ [cytosol] + Pi [cytosol] + propanoyl-CoA [peroxisome] | several | - | V3C99_002769 or V3C99_006614 or V3C99_010006 or V3C99_010141 or V3C99_015025 | 18619829
MAR05362 | propanoyl-CoA [cytosol] ⇌ propanoyl-CoA [peroxisome] | several | - | - | -
MAR03017 | (13Z)-eicosenoyl-CoA [cytosol] + ATP [cytosol] + H2O [cytosol] → (13Z)-eicosenoyl-CoA [peroxisome] + ADP [cytosol] + H+ [cytosol] + Pi [cytosol] | several | - | V3C99_002769 or V3C99_006614 or V3C99_010006 or V3C99_010141 or V3C99_015025 | 18619829
MAR03018 | tricosanoyl-CoA [cytosol] ⇌ tricosanoyl-CoA [peroxisome] | several | - | V3C99_010006 | -
MAR03020 | (15Z)-tetracosenoyl-CoA [cytosol] → (15Z)-tetracosenoyl-CoA [peroxisome] | several | - | V3C99_010006 | -
MAR03021 | 12,15,18,21-tetracosatetraenoyl-CoA [cytosol] ⇌ 12,15,18,21-tetracosatetraenoyl-CoA [peroxisome] | several | - | V3C99_010006 | -
MAR03022 | hexacosanoyl-CoA [cytosol] ⇌ hexacosanoyl-CoA [peroxisome] | several | - | V3C99_010006 | 18757502
MAR03023 | hexacosenoyl-CoA [cytosol] → hexacosenoyl-CoA [peroxisome] | several | - | V3C99_010006 | -
MAR03024 | (9Z,12Z,15Z,18Z,21Z)-tetracosapentaenoyl-CoA [cytosol] ⇌ (9Z,12Z,15Z,18Z,21Z)-tetracosapentaenoyl-CoA [peroxisome] | several | - | V3C99_010006 | -
MAR03025 | (9Z,12Z,15Z,18Z)-tetracosatetraenoyl-CoA [cytosol] ⇌ (9Z,12Z,15Z,18Z)-tetracosatetraenoyl-CoA [peroxisome] | several | - | V3C99_010006 | -
MAR03850 | sarcosine [cytosol] ⇌ sarcosine [peroxisome] | several | - | - | -
MAR03947 | H2O2 [cytosol] ⇌ H2O2 [peroxisome] | several | - | - | -
MAR04469 | hydroxypyruvate [cytosol] ⇌ hydroxypyruvate [peroxisome] | several | - | - | -
MAR04890 | H2O [cytosol] ⇌ H2O [peroxisome] | several | - | - | 3888072, 4684694
MAR04900 | O2 [cytosol] ⇌ O2 [peroxisome] | several | - | - | -
ATP:ADP phosphatransferase | ADP [cytosol] + ATP [peroxisome] ⇌ ADP [peroxisome] + ATP [cytosol] | several | - | V3C99_003714 or V3C99_006384 | 1459, 18406340, 8132483, 14598172
MAR04924 | CO2 [cytosol] ⇌ CO2 [peroxisome] | several | - | - | 3888072, 911815
MAR04945 | formyl-CoA [cytosol] ⇌ formyl-CoA [peroxisome] | several | - | - | 11300510, 16171773, 18288723, 3768436, 911815
MAR05344 | H+ [cytosol] + Pi [cytosol] ⇌ H+ [peroxisome] + Pi [peroxisome] | several | - | - | 8691743
MAR05346 | PPi [cytosol] ⇌ PPi [peroxisome] | several | - | - | 3031070, 6253473
MAR05453 | Na+ [cytosol] ⇌ Na+ [peroxisome] | several | - | - | -
MAR06937 | spermidine [cytosol] ⇌ spermidine [peroxisome] | several | - | - | -
MAR07590 | acylglycerone-phosphate [cytosol] ⇌ acylglycerone-phosphate [peroxisome] | several | - | - | -
MAR07596 | alkyl-glycerone-3-phosphate [cytosol] ⇌ alkyl-glycerone-3-phosphate [peroxisome] | several | - | - | -
MAR07707 | glyoxalate [cytosol] ⇌ glyoxalate [peroxisome] | several | - | - | -
MAR07777 | NADP+ [peroxisome] → NADP+ [cytosol] | several | - | - | -
MAR07779 | NADPH [cytosol] → NADPH [peroxisome] | several | - | - | -
MAR08020 | 1-piperideine-6-carboxylate [cytosol] ⇌ 1-piperideine-6-carboxylate [peroxisome] | several | - | - | -
MAR08359 | acetaldehyde [cytosol] ⇌ acetaldehyde [peroxisome] | several | - | - | -
MAR08414 | O2- [cytosol] ⇌ O2- [peroxisome] | several | - | - | -
MAR08756 | ethanol [cytosol] ⇌ ethanol [peroxisome] | several | - | - | -
MAR08860 | urate [peroxisome] → urate [cytosol] | several | - | - | -
MAR08926 | NH3 [cytosol] ⇌ NH3 [peroxisome] | several | - | - | -
MAR09181 | D-arginine [cytosol] ⇌ D-arginine [peroxisome] | several | - | - | -
MAR09680 | OAA [peroxisome] ⇌ OAA [cytosol] | several | - | - | -
Transport of Oxaloacetate, Proton Symport | H+ [cytosol] + OAA [cytosol] ⇌ H+ [extracellular] + OAA [extracellular] | several | - | - | 10722937
MAR09017 | NADPH [cytosol] → NADPH [nucleus] | several | - | - | -
MAR01089 | leukotriene E4 [cytosol] ⇌ leukotriene E4 [nucleus] | several | - | - | -
MAR01090 | acetyl-CoA [cytosol] ⇌ acetyl-CoA [nucleus] | several | - | - | -
MAR01094 | leukotriene A4 [cytosol] ⇌ leukotriene A4 [nucleus] | several | - | - | -
MAR01095 | H+ [cytosol] ⇌ H+ [nucleus] | several | - | - | -
MAR04274 | deamido-NAD [cytosol] ⇌ deamido-NAD [nucleus] | several | - | - | -
MAR04277 | NH3 [cytosol] ⇌ NH3 [nucleus] | several | - | - | -
MAR04535 | CMP-N-acetylneuraminate [cytosol] ⇌ CMP-N-acetylneuraminate [nucleus] | several | - | V3C99_010263 | -
MAR04538 | 4alpha-hydroxytetrahydrobiopterin [cytosol] ⇌ 4alpha-hydroxytetrahydrobiopterin [nucleus] | several | - | - | -
MAR04893 | H2O [cytosol] ⇌ H2O [nucleus] | several | - | - | -
MAR04904 | O2 [cytosol] ⇌ O2 [nucleus] | several | - | - | -
MAR04916 | CoA [cytosol] ⇌ CoA [nucleus] | several | - | - | 14598172
MAR05422 | PPi [cytosol] ⇌ PPi [nucleus] | several | - | - | -
MAR05423 | CTP [cytosol] ⇌ CTP [nucleus] | several | - | - | -
MAR06617 | thioredoxin [cytosol] ⇌ thioredoxin [nucleus] | several | - | - | -
MAR06619 | oxidized thioredoxin [cytosol] ⇌ oxidized thioredoxin [nucleus] | several | - | - | -
MAR07653 | 5-pp-inspP5 [cytosol] ⇌ 5-pp-inspP5 [nucleus] | several | - | - | -
MAR07664 | biocytin [cytosol] ⇌ biocytin [nucleus] | several | - | - | -
MAR07712 | AMP [cytosol] ⇌ AMP [nucleus] | several | - | - | -
MAR07763 | H2O2 [cytosol] ⇌ H2O2 [nucleus] | several | - | - | -
MAR07764 | Pi [cytosol] ⇌ Pi [nucleus] | several | - | - | -
MAR07765 | SAM [cytosol] ⇌ SAM [nucleus] | several | - | - | -
MAR07767 | SAH [cytosol] ⇌ SAH [nucleus] | several | - | - | -
MAR07773 | NAD+ [cytosol] ⇌ NAD+ [nucleus] | several | - | - | -
MAR07786 | ATP [cytosol] ⇌ ATP [nucleus] | several | - | - | -
MAR07792 | GTP [cytosol] ⇌ GTP [nucleus] | several | - | - | -
MAR07855 | dITP [cytosol] ⇌ dITP [nucleus] | several | - | - | -
MAR07857 | dTTP [cytosol] ⇌ dTTP [nucleus] | several | - | - | -
MAR07861 | dATP [cytosol] ⇌ dATP [nucleus] | several | - | - | -
MAR07877 | dIDP [cytosol] ⇌ dIDP [nucleus] | several | - | - | -
MAR08028 | [protein]-N6,N6,N6-trimethyl-L-lysine [nucleus] → [protein]-N6,N6,N6-trimethyl-L-lysine [endoplasmic reticulum] | several | - | - | -
MAR08082 | cGMP [cytosol] ⇌ cGMP [nucleus] | several | - | - | -
MAR08412 | O2- [cytosol] ⇌ O2- [nucleus] | several | - | - | -
MAR08789 | nicotinamide D-ribonucleotide [cytosol] ⇌ nicotinamide D-ribonucleotide [nucleus] | several | - | - | -
MAR08828 | PI pool [cytosol] ⇌ PI pool [nucleus] | several | - | - | -
MAR08837 | phosphatidylinositol-4,5-bisphosphate [cytosol] ⇌ phosphatidylinositol-4,5-bisphosphate [nucleus] | several | - | - | -
MAR08838 | 1-phosphatidyl-1D-myo-inositol-4-phosphate [cytosol] ⇌ 1-phosphatidyl-1D-myo-inositol-4-phosphate [nucleus] | several | - | - | -
MAR08839 | 1D-myo-inositol-1,3,4,5,6-pentakisphosphate [cytosol] ⇌ 1D-myo-inositol-1,3,4,5,6-pentakisphosphate [nucleus] | several | - | - | -
MAR08840 | 1D-myo-inositol-1,3,4,6-tetrakisphosphate [cytosol] ⇌ 1D-myo-inositol-1,3,4,6-tetrakisphosphate [nucleus] | several | - | - | -
MAR08841 | 1D-myo-inositol-1,4-bisphosphate [cytosol] ⇌ 1D-myo-inositol-1,4-bisphosphate [nucleus] | several | - | - | -
MAR08843 | myo-inositol-hexakisphosphate [cytosol] ⇌ myo-inositol-hexakisphosphate [nucleus] | several | - | - | -
MAR08844 | 1D-myo-inositol-bisdiphosphate-tetrakisphosphate [cytosol] ⇌ 1D-myo-inositol-bisdiphosphate-tetrakisphosphate [nucleus] | several | - | - | -
MAR08845 | triphosphate [cytosol] ⇌ triphosphate [nucleus] | several | - | - | -
MAR08871 | formate [cytosol] ⇌ formate [nucleus] | several | - | - | -
MAR09673 | tetrahydrobiopterin [nucleus] ⇌ tetrahydrobiopterin [cytosol] | several | - | - | -
Transport of 5,6,7,8-Tetrahydrobiopterin | tetrahydrobiopterin [cytosol] ⇌ tetrahydrobiopterin [extracellular] | several | - | - | 24870542
MAR09674 | 1,2-diacylglycerol-LD-TAG pool [nucleus] → 1,2-diacylglycerol-LD-TAG pool [cytosol] | several | - | - | -
Diacylglycerol Transport | 1,2-diacylglycerol-LD-TAG pool [extracellular] ⇌ 1,2-diacylglycerol-LD-TAG pool [cytosol] | several | 2.7.1.107 | - | -
MAR08638 | se-adenosylselenomethionine [cytosol] ⇌ se-adenosylselenomethionine [nucleus] | several | - | - | -
MAR08642 | se-adenosyl-L-selenohomocysteine [cytosol] ⇌ se-adenosyl-L-selenohomocysteine [nucleus] | several | - | - | -
MAR04314 | D-glucitol [cytosol] ⇌ D-glucitol [lysosome] | several | - | V3C99_002839 or V3C99_009340 or V3C99_010290 or V3C99_013504 or V3C99_016837 | -
MAR09016 | NADPH [cytosol] → NADPH [lysosome] | several | - | - | -
MAR09018 | ADP [cytosol] → ADP [lysosome] | several | - | - | -
MAR00791 | D-galactosyl-N-acylsphingosine [cytosol] ⇌ D-galactosyl-N-acylsphingosine [lysosome] | several | - | - | -
MAR00796 | SM pool [cytosol] ⇌ SM pool [lysosome] | several | - | - | -
MAR05249 | SM pool [lysosome] → SM pool [endoplasmic reticulum] | several | - | - | -
MAR00771 | SM pool [cytosol] ⇌ SM pool [endoplasmic reticulum] | several | - | - | -
MAR00798 | sphingosine [cytosol] ⇌ sphingosine [lysosome] | several | - | - | -
MAR00802 | globotriaosylceramide [cytosol] ⇌ globotriaosylceramide [lysosome] | several | - | - | -
MAR00831 | GM1 [cytosol] ⇌ GM1 [lysosome] | several | - | - | -
MAR00913 | psychosine [cytosol] ⇌ psychosine [lysosome] | several | - | - | -
MAR00929 | PAPS [cytosol] ⇌ PAPS [lysosome] | several | - | - | -
MAR02040 | estrone [cytosol] ⇌ estrone [lysosome] | several | - | - | -
MAR02087 | 4-hydroxy-17beta-estradiol [cytosol] ⇌ 4-hydroxy-17beta-estradiol [lysosome] | several | - | - | -
MAR02090 | 17beta-estradiol-3,4-semiquinone [cytosol] ⇌ 17beta-estradiol-3,4-semiquinone [lysosome] | several | - | - | -
MAR02101 | 17beta-estradiol-2,3-semiquinone [cytosol] ⇌ 17beta-estradiol-2,3-semiquinone [lysosome] | several | - | - | -
MAR03987 | chitobiose [extracellular] → chitobiose [lysosome] | several | - | - | 17267599
MAR04887 | H2O [cytosol] → H2O [lysosome] | several | - | - | 3888072, 4684694
MAR04903 | O2 [cytosol] ⇌ O2 [lysosome] | several | - | - | -
ATP:ADP phosphatransferase | ADP [lysosome] + ATP [cytosol] → ADP [cytosol] + ATP [lysosome] | several | - | V3C99_003714 or V3C99_006384 | 1459, 18406340, 8132483, 14598172
MAR04962 | N-acetylglucosamine [lysosome] → N-acetylglucosamine [cytosol] | several | - | - | 3988731, 6706970, 7050120
MAR04960 | N-acetylglucosamine [cytosol] ⇌ N-acetylglucosamine [endoplasmic reticulum] | several | - | - | 3988731, 6706970, 7050120
MAR04961 | N-acetylglucosamine [lysosome] ⇌ N-acetylglucosamine [endoplasmic reticulum] | several | - | - | 3988731, 6706970, 7050120
MAR05047 | Pi [lysosome] → Pi [cytosol] | several | - | V3C99_009828 | 8691743
MAR05226 | GM2A [cytosol] → GM2A [lysosome] | several | - | - | -
MAR05228 | apocytochrome-C [cytosol] → apocytochrome-C [lysosome] | several | - | - | -
MAR05230 | LPL [cytosol] → LPL [lysosome] | several | - | - | -
MAR07199 | [protein]-L-serine [cytosol] ⇌ [protein]-L-serine [lysosome] | several | - | - | -
MAR07198 | [protein]-L-serine [lysosome] ⇌ [protein]-L-serine [endoplasmic reticulum] | several | - | - | -
MAR07432 | [protein]-L-serine [Golgi apparatus] ⇌ [protein]-L-serine [lysosome] | several | - | - | -